Glycolysis / Gluconeogenesis in Methylococcus capsulatus str Bath
Subsystem of EMBL GEMs Methylococcus capsulatus str Bath, a genome-scale metabolic model of Methylococcus capsulatus str Bath. It holds 17 reactions and 21 genes.
The model file names no subsystems; reactions are grouped by the subsystem or pathway that their identifiers have in BiGG, VMH, KEGG or MetaCyc, so a group may be only a fragment of its pathway.

1. Alcohol dehydrogenase (ethanol, NADP) (ALCD2y), EC 1.1.1.1, 1.1.1.184, 1.1.1.2
   Ethanol + NADP+ ⇌ Acetaldehyde + H+ + NADPH  (cytosol)
   Genes: WP_010960102.1 or WP_010960842.1

2. Enolase (ENO), EC 4.2.1.11
   D-Glycerate 2-phosphate ⇌ H2O + Phosphoenolpyruvate  (cytosol)
   Genes: WP_010961180.1 or WP_010961736.1

3. Pyruvate kinase (PYK), EC 2.7.1.40
   ADP + H+ + Phosphoenolpyruvate → ATP + Pyruvate  (cytosol)
   Genes: WP_010961811.1 or WP_017366310.1

4. Pyruvate-ferredoxin oxidoreductase (POR_syn), EC 1.2.7.1, 1.2.7.11
   CoA + Pyruvate + 2 Oxidized ferredoxin → Acetyl-CoA + CO2 + H+ + 2 Reduced ferredoxin  (cytosol)
   Genes: WP_010960097.1

5. Fructose-bisphosphate aldolase (FBA), EC 4.1.2.13
   D-Fructose 1,6-bisphosphate ⇌ Dihydroxyacetone phosphate + Glyceraldehyde 3-phosphate  (cytosol)
   Genes: WP_010962229.1

6. Triose-phosphate isomerase (TPI), EC 5.3.1.1
   Dihydroxyacetone phosphate ⇌ Glyceraldehyde 3-phosphate  (cytosol)
   Genes: WP_010960015.1

7. Glyceraldehyde-3-phosphate dehydrogenase (GAPD), EC 1.2.1.59
   Glyceraldehyde 3-phosphate + NAD+ + Phosphate ⇌ 3-Phospho-D-glyceroyl phosphate + H+ + NADH  (cytosol)
   Genes: WP_010961812.1

8. Phosphoglycerate kinase (PGK), EC 2.7.2.3
   3-Phospho-D-glycerate + ATP ⇌ 3-Phospho-D-glyceroyl phosphate + ADP  (cytosol)
   Genes: WP_010961266.1

9. Fructose-bisphosphatase (FBP), EC 3.1.3.11
   D-Fructose 1,6-bisphosphate + H2O → D-Fructose 6-phosphate + Phosphate  (cytosol)
   Genes: WP_010961695.1

10. Glucose-6-phosphate isomerase (PGI), EC 5.3.1.9
   D-Glucose 6-phosphate ⇌ D-Fructose 6-phosphate  (cytosol)
   Genes: WP_010960530.1

11. Hexokinase (D-glucose:ATP) (HEX1), EC 2.7.1.2
   ATP + D-Glucose → ADP + D-Glucose 6-phosphate + H+  (cytosol)
   Genes: WP_010959909.1

12. Phosphoglycerate mutase (PGM), EC 5.4.2.12
   D-Glycerate 2-phosphate ⇌ 3-Phospho-D-glycerate  (cytosol)
   Genes: WP_010962227.1

13. 1,4-alpha-glucan branching enzyme (glycogen -> bglycogen) (GLBRAN2), EC 2.4.1.18
   Glycogen → Branching glycogen  (cytosol)
   Genes: WP_010960751.1

14. Glycogen phosphorylase (GLCP2), EC 2.4.1.1
   Branching glycogen + Phosphate → D-Glucose 1-phosphate  (cytosol)
   Genes: WP_010959439.1

15. Glucose-1-phosphate adenylyltransferase (GLGC), EC 2.7.7.27
   ATP + D-Glucose 1-phosphate + H+ → ADPglucose + Diphosphate  (cytosol)
   Genes: WP_010960750.1

16. Glycogen synthase (ADPGlc) (GLCS1), EC 2.4.1.21
   ADPglucose → ADP + Glycogen + H+  (cytosol)
   Genes: WP_010960704.1 or WP_010960752.1

17. Glycogen phosphorylase (GLCP)
   Glycogen + Phosphate → D-Glucose 1-phosphate  (cytosol)
   Genes: WP_010959439.1 or WP_010960751.1 or WP_010961761.1

Genes: WP_010960102.1, WP_010960842.1, WP_010961180.1, WP_010961736.1, WP_010962229.1, WP_010961695.1, WP_010961812.1, WP_010960751.1, WP_010959439.1, WP_010961761.1, WP_010960704.1, WP_010960752.1, WP_010960750.1, WP_010959909.1, WP_010960530.1, WP_010961266.1, WP_010962227.1, WP_010960097.1, WP_010961811.1, WP_017366310.1, WP_010960015.1